Gut microbiome atlas model msp_1314: Fructose and mannose metabolism
Organism: unclassified Clostridiales 1 (metagenomic species pangenome msp_1314)
4 reactions.
The model file names no subsystems; reactions are grouped by the subsystem or pathway that their identifiers have in BiGG, VMH, KEGG or MetaCyc, so a group may be only a fragment of its pathway.

- NAD + Sorbitol ⇌ NADH + H+ + D-Fructose in the cytosol. D-Glucitol:NAD+ 2-oxidoreductase (EC 1.1.1.14, 1.1.1.15), no gene assigned.
- L-Fuculose1-phosphate ⇌ Glycerone-phosphate + L-Lactaldehyde in the cytosol. L-Fuculose-1-phosphate lactaldehyde-lyase (EC 4.1.2.17), no gene assigned.
- D-fructose-1-phosphate → Glycerone-phosphate + D-Glyceraldehyde in the cytosol. D-Fructose 1-phosphate D-glyceraldehyde-3-phosphate-lyase (EC 4.1.2.13), no gene assigned.
- ATP + D-Glyceraldehyde → ADP + Glyceraldehyde3-phosphate in the cytosol. ATP:D-glyceraldehyde 3-phosphotransferase (EC 2.7.1.28), no gene assigned.